Xylene degradation - Neobacillus oceani
KEGG pathway noce00622
Organism: Neobacillus oceani (Prokaryotes > Bacteria > Bacilli > Neobacillus)
Derived from the reference map by orthology, which does not show that the pathway is active here.
Only part of this genome's gene assignments is listed here.
Class: Metabolism > Xenobiotics biodegradation and metabolism

[Reactions]
4-Methylcatechol => 2-Hydroxy-5-methyl-cis,cis-muconic semialdehyde. 4-Methylcatechol + Oxygen <=> 2-Hydroxy-5-methyl-cis,cis-muconic semialdehyde (R05295, EC 1.13.11.2). Catalysed by catechol 2,3-dioxygenase: V1499_06095.
2-Hydroxy-5-methyl-cis,cis-muconate <=> 2-Oxo-5-methyl-cis-muconate (R05389, EC 5.3.2.6). Catalysed by 4-oxalocrotonate tautomerase: V1499_21875.
2,3-Dihydroxytoluene => 2-Hydroxy-6-keto-2,4-heptadienoate. 2,3-Dihydroxytoluene + Oxygen <=> 2-Hydroxy-6-keto-2,4-heptadienoate (R04089, EC 1.13.11.2). Catalysed by catechol 2,3-dioxygenase: V1499_06095.
